EMBL GEMs Streptomyces noursei ATCC 11455: Reactions with no subsystem
Organism: Streptomyces noursei ATCC 11455
22 reactions and 16 genes.

- L-Glutamate + Mercaptopyruvate → 2-Oxoglutarate + L-Cysteine in the cytosol. Cysteine transaminase irreversible (EC 2.6.1.3), encoded by WP_067344490.1.
- L-Cysteine + H+ + NADPH → L-Alanine + Hydrogen sulfide + NADP+ in the cytosol. Cysteine lyase (nadph), encoded by WP_067352977.1.
- 0.000215957 10-Formyltetrahydrofolate + 0.497466 L-Alanine + 0.000215957 S-Adenosyl-L-methionine + 0.286451 L-Arginine + 0.233442 L-Asparagine + 0.233442 L-Aspartate + 52.4155 ATP + 0.00504062 Calcium + 0.00504062 Chloride + 0.000557809 CoA + 9.68419e-05 Co2+ + 0.129292 CTP + 0.000686609 Cu2+ + 0.0886878 L-Cysteine + 0.0253397 DATP + 0.0261638 DCTP + 0.0261638 DGTP + 0.0253397 DTTP + 0.000215957 FAD + 0.00650293 Fe2+ + 0.00756142 Fe3+ + 0.254849 L-Glutamine + 0.254849 L-Glutamate + 0.59329 Glycine + 0.208303 GTP + 47.0666 H2O + 0.0917461 L-Histidine + 0.281354 L-Isoleucine + 0.189029 Potassium + 0.436303 L-Leucine + 0.332324 L-Lysine + 0.148832 L-Methionine + 0.00840103 Magnesium + 0.000215957 5,10-Methylenetetrahydrofolate + 0.000669178 Mn2+ + 9.68419e-05 Menaquinol 8 + 0.00177318 NAD+ + 0.000432883 NADP+ + 0.179414 L-Phenylalanine + 0.214074 L-Proline + 0.000215957 Pyridoxal 5'-phosphate + 0.000215957 Riboflavin + 0.208977 L-Serine + 0.004201 Sulfate + 0.000215957 5,6,7,8-Tetrahydrofolate + 0.000215957 Thiamine diphosphate + 0.245675 L-Threonine + 0.0550478 L-Tryptophan + 0.133541 L-Tyrosine + 0.0968419 Undecaprenyl-diphospho-N-acetylmuramoyl-(N-acetylglucosamine)-L-ala-D-glu-meso-2,6-diaminopimeloyl-D-ala-D-ala + 0.139553 UTP + 0.409798 L-Valine + 0.000330231 Zinc → 52.2462 ADP + 52.2462 H+ + 52.242 Phosphate + 0.749462 Diphosphate in the cytosol. Biomass reaction, no gene assigned.
- 2 Reduced glutathione + S-Sulfo-L-cysteine ⇌ L-Cysteine + Oxidized glutathione + H+ + Sulfite in the cytosol. SCYSSL, no gene assigned.
- (S)-3-Hydroxydodecanoyl-CoA ⇌ H2O + Trans Dodec 2 enoyl CoA in the cytosol. 3 hydroxyacyl CoA dehydratase  3 hydroxydodecanoyl CoA, encoded by WP_067347462.1 or WP_067353040.1.
- Acetoacetyl-CoA + H+ + NADH ⇌ NAD+ + S 3 Hydroxybutyryl CoA in the cytosol. 3 hydroxyacyl CoA dehydrogenase  acetoacetyl CoA, encoded by WP_079142480.1.
- S 3 Hydroxybutyryl CoA ⇌ Crotonoyl-CoA + H2O in the cytosol. 3 hydroxyacyl CoA dehydratase  3 hydroxybutanoyl CoA, encoded by WP_067347462.1 or WP_067353040.1.
- 2-Hydroxyhepta-2-4-dienedioate ⇌ 2-Oxohept-3-ene-1,7-dioate in the cytosol. 2-hydroxyhepta-2,4-diene-1,7-dioate isomerase, no gene assigned.
- (S)-2-Acetolactate + H+ + NADPH → (R)-2,3-Dihydroxy-3-methylbutanoate + NADP+ in the cytosol. Acetohydroxy acid isomeroreductase (EC 1.1.1.86), encoded by WP_039632531.1.
- 3-Oxohexanoyl-CoA + CoA → Acetyl-CoA + Butanoyl-CoA in the cytosol. 3-ketoacyl-CoA thiolase (EC 2.3.1.9), encoded by WP_067344124.1 or WP_067346184.1 or WP_067350691.1.
- Acetoacetyl-CoA + Acetyl-CoA + H2O → CoA + H+ + Hydroxymethylglutaryl CoA in the cytosol. Hydroxymethylglutaryl CoA synthase (ir) (EC 2.3.3.10), no gene assigned.
- 3-Oxooctanoyl-CoA + CoA → Acetyl-CoA + Hexanoyl-CoA (n-C6:0CoA) in the cytosol. 3-ketoacyl-CoA thiolase (EC 2.3.1.9), encoded by WP_067344124.1 or WP_067346184.1 or WP_067350691.1.
- 3-Oxodecanoyl-CoA + CoA → Acetyl-CoA + Octanoyl-CoA (n-C8:0CoA) in the cytosol. 3-ketoacyl-CoA thiolase (EC 2.3.1.9), encoded by WP_067344124.1 or WP_067346184.1 or WP_067350691.1.
- 3-Oxododecanoyl-CoA + CoA → Acetyl-CoA + Decanoyl-CoA (n-C10:0CoA) in the cytosol. 3-ketoacyl-CoA thiolase (EC 2.3.1.9), encoded by WP_067344124.1 or WP_067346184.1 or WP_067350691.1.
- 3-Oxotetradecanoyl-CoA + CoA → Acetyl-CoA + Dodecanoyl-CoA (n-C12:0CoA) in the cytosol. 3-ketoacyl-CoA thiolase (EC 2.3.1.9), encoded by WP_067344124.1 or WP_067346184.1 or WP_067350691.1.
- 3-Oxohexadecanoyl-CoA + CoA → Acetyl-CoA + Tetradecanoyl-CoA (n-C14:0CoA) in the cytosol. 3-ketoacyl-CoA thiolase (EC 2.3.1.9), encoded by WP_067344124.1 or WP_067346184.1 or WP_067350691.1.
- Nicotinate D-ribonucleotide + Diphosphate ⇌ H+ + Nicotinate + 5-Phospho-alpha-D-ribose 1-diphosphate in the cytosol. Nicotinate phosphoribosyltransferase, encoded by WP_067351068.1.
- H+ + NADH + O2 → Hydrogen peroxide + NAD+ in the cytosol. NADH oxidase (EC 1.6.3.3), encoded by WP_067349654.1 and WP_067355284.1.
- 3-Phospho-D-glyceroyl phosphate + ADP ⇌ 3-Phospho-D-glycerate + ATP in the cytosol. Phosphoglycerate kinase, encoded by WP_067352879.1.
- 3-Phospho-D-glycerate ⇌ D-Glycerate 2-phosphate in the cytosol. Phosphoglycerate mutase (EC 5.4.2.12), encoded by WP_067346380.1.
- D-Glucose 6-phosphate + H2O → D-Glucose + Phosphate in the cytosol. PPGKr (EC 3.1.3.9), encoded by WP_067347282.1.
- H2O + Phosphonate → H2 + Phosphate in the periplasm. Phosphonate hydrogenase (periplasm), encoded by WP_067343830.1.

Genes: WP_067352977.1, WP_067344490.1, WP_067347462.1, WP_067353040.1, WP_079142480.1, WP_039632531.1, WP_067344124.1, WP_067346184.1, WP_067350691.1, WP_067351068.1, WP_067349654.1, WP_067355284.1, WP_067352879.1, WP_067346380.1, WP_067347282.1, WP_067343830.1